ubiquinol-10 biosynthesis (eukaryotic)

Organism: Chlamydomonas reinhardtii
Source: ChlamyCyc 9.0 (computationally predicted pathway/genome database)

Steps:
1. (2E,6E)-farnesyl diphosphate + 7 isopentenyl diphosphate => all-trans-decaprenyl diphosphate + 7 diphosphate (EC 2.5.1.91; RXN-9106)
   no enzyme is linked to this step in the database
2. all-trans-decaprenyl diphosphate + 4-hydroxybenzoate => 3-decaprenyl-4-hydroxybenzoate + diphosphate (EC 2.5.1.39; RXN-9230)
   no enzyme is linked to this step in the database
3. 3-decaprenyl-4-hydroxybenzoate + oxygen + NADPH + H+ => 3,4-dihydroxy-5-all-trans-decaprenylbenzoate + H2O + NADP+ (EC 1.14.13; RXN-9279)
   no enzyme is linked to this step in the database
4. S-adenosyl-L-methionine + 3,4-dihydroxy-5-all-trans-decaprenylbenzoate => H+ + 3-methoxy-4-hydroxy-5-all-trans-decaprenylbenzoate + S-adenosyl-L-homocysteine (EC 2.1.1.114; RXN-9282)
   no enzyme is linked to this step in the database
5. H+ + 3-methoxy-4-hydroxy-5-all-trans-decaprenylbenzoate => 6-(all-trans-decaprenyl)-2-methoxy-phenol + CO2 (EC 4.1.1; RXN-9285)
   no enzyme is linked to this step in the database
6. 6-(all-trans-decaprenyl)-2-methoxy-phenol + oxygen + NADPH + H+ => all trans-decaprenyl-2-methoxy-6-1,4-benzoquinol + H2O + NADP+ (EC 1.14.13; RXN-9234)
   no enzyme is linked to this step in the database
7. S-adenosyl-L-methionine + all trans-decaprenyl-2-methoxy-6-1,4-benzoquinol => H+ + 6-methoxy-3-methyl-2-all-trans-decaprenyl-1,4-benzoquinol + S-adenosyl-L-homocysteine (EC 2.1.1.201; RXN-9235)
   no enzyme is linked to this step in the database
8. 6-methoxy-3-methyl-2-all-trans-decaprenyl-1,4-benzoquinol + oxygen + a reduced unknown electron carrier => 3-demethylubiquinol-10 + H2O + an oxidized unknown electron carrier (EC 1.14.99.60; RXN-9236)
   enzyme: 5-demethoxyubiquinol-10 5-hydroxylase, encoded by Cre09.g401478; evidence: computational
9. S-adenosyl-L-methionine + 3-demethylubiquinol-10 => H+ + ubiquinol-10 + S-adenosyl-L-homocysteine (EC 2.1.1.64; RXN-9237)
   no enzyme is linked to this step in the database

Genes (5): Cre09.g401478, Cre05.g245450, Cre12.g529350, Cre06.g291800, Cre10.g423750

Identifier: PWY-5872
Synonyms: Q10 biosynthesis; ubiquinone-10 biosynthesis (eukaryotic)
Pathway class: Ubiquinol Biosynthesis
Evidence: computational

Summary:
Supporting evidence for this pathway in Chlamydomonas reinhardtii: This pathway is on the list of Accept-If-Predicted Pathways (AIPP) generated for the COMET project, which includes pathways that are present widely throughout the plant kingdom. The AIPP list contains pathways that are automatically accepted if they are predicted for any plant species database. However, AIPP pathways are not automatically imported into databases if they are not predicted by the Pathologic program.

Summary from MetaCyc:

General Background

Ubiquinone (also known as coenzyme Q) is an isoprenoid quinone that functions as an electron carrier in membranes. In eukaryotes ubiquinone is found mostly within the inner mitochondrial membrane, where it functions in respiratory electron transport, transferring two electrons from either complex I (NADH dehydrogenase) or complex II (succinate-ubiquinone reductase) to complex III (bc1 complex). The quinone nucleus of ubiquinone is derived directly from 4-hydroxybenzoate, while the isoprenoid subunits of the polyisoprenoid tail are synthesized via either a or a mevalonate pathway, which feed isoprene units into the Polyprenyl Biosynthesis pathways.

The number of isoprenoid subunits in the ubiquinone side chain vary in different species. For example, Saccharomyces cerevisiae has 6 such subunits, Escherichia coli has 8, rat and mouse have 9, and Homo sapiens has 10. The ubiquinones are often named according to the number of carbons in the side chain (e.g. ubi-30) or the number of isoprenoid subunits (e.g. Q-10).

Following addition of the polyprenyl tail, the product (4-hydroxy-3-polyprenylbenzoate), is processed in three steps, namely decarboxylation, oxidation, and methylation. The prokaryotic and eukaryotic pathways differ in the order of these steps: in eukaryotes the compound is oxidized and methylated prior to decarboxylation; in prokaryotes the compound is first decarboxylated, followed by oxidation and methylation.

The ubiquinone biosynthesis pathway has been elucidated primarily by the use of mutant strains that accumulate pathway intermediates; some of the enzymes in this pathway have not been biochemically characterized.

About This Pathway

ubiquinone-10 (Q-10) is the main quinone in many eukaryotic organisms, including humans.

Lower eukaryotes that were reported to contain Q-10 include the mold Neurospora crassa [PMID 13673033], the fission yeast Schizosaccharomyces pombe [PMID 9133618, 14519123], many species of smut fungi from the genus Ustilago and related species, such as Graphiola phoenicis and Tilletia caries, and fungi belonging to the orders Onygenales and Eurotiales [PMID 10768477].

Higher eukaryotes that are known to synthesize Q-10 include green plants, such as Spinacia oleracea (spinach), Medicago sativa (alfalfa), Solanum tuberosum (potato) and Zea mays (corn) [PMID 13673033], insects, such as the Lepitopteran Sphinx ligustri, the hawk-moth Agrius cingulata and the Cleopteran Coccinella [PMID 13713121], amphibians (such as the bull frog Rana catesbeiana) [PMID 13673033], birds (such as the chicken Gallus gallus) [PMID 13673033], and mammals, including Bos taurus (cow), Ovis aries (sheep), Sus scrofa (pig) and humans [PMID 13673033].

For the biosynthesis of Q-10 in prokaryotes, see ubiquinol-10 biosynthesis (early decarboxylation).
